Glutamate metabolism in Klebsiella pneumoniae CHS153
Subsystem of AGORA2 Klebsiella pneumoniae CHS153, a genome-scale metabolic model of Klebsiella pneumoniae CHS153, version 2.01. It holds 9 reactions and 11 genes.
Reactions are grouped by the subsystem they have in other AGORA2 strains.

reaction | equation | compartment | EC | gene rule | PMID
glutamate racemase | D-Glutamate <-> L-glutamate | cytoplasm | 5.1.1.3 | Klebsiella_pneumoniae_CHS153__.RAST.CDS.2241 | -
Glutamine Synthetase | ATP + L-glutamate + Ammonium -> ADP + L-glutamine + H+ + phosphate | cytoplasm | 6.3.1.2 | Klebsiella_pneumoniae_CHS153__.RAST.CDS.2158 | -
glutaminase | L-glutamine + H2O -> L-glutamate + Ammonium | cytoplasm | 1.4.1.13, 1.4.7.1, 3.5.1.2, 3.5.1.38, 4.3.3.6, 6.3.4.2, 6.3.5.2, 6.3.5.4, 6.3.5.5 | Klebsiella_pneumoniae_CHS153__.RAST.CDS.144 | -
glutamate dehydrogenase (NAD) | L-glutamate + H2O + NAD+ -> 2-Oxoglutarate + H+ + NADH + Ammonium | cytoplasm | 1.4.1.4 | Klebsiella_pneumoniae_CHS153__.RAST.CDS.317 | -
4-aminobutyrate transaminase | 4-Aminobutanoate + 2-Oxoglutarate -> L-glutamate + Succinic semialdehyde | cytoplasm | 2.6.1.19 | Klebsiella_pneumoniae_CHS153__.RAST.CDS.5083 or Klebsiella_pneumoniae_CHS153__.RAST.CDS.5537 | -
glutamate dehydrogenase (NADP) | L-glutamate + H2O + NADP+ <-> 2-Oxoglutarate + H+ + NADPH + Ammonium | cytoplasm | 1.4.1.4 | Klebsiella_pneumoniae_CHS153__.RAST.CDS.317 or Klebsiella_pneumoniae_CHS153__.RAST.CDS.666 | -
L-Glutamate:NADP+ oxidoreductase (transaminating) | 2 L-glutamate + NADP+ <-> 2-Oxoglutarate + L-glutamine + H+ + NADPH | cytoplasm | 1.4.1.13 | Klebsiella_pneumoniae_CHS153__.RAST.CDS.4868 and (Klebsiella_pneumoniae_CHS153__.RAST.CDS.3904 or Klebsiella_pneumoniae_CHS153__.RAST.CDS.4869) | -
1-pyrroline-5-carboxylate dehydrogenase | 1-Pyrroline-5-carboxylate + 2 H2O + NAD+ -> L-glutamate + H+ + NADH | cytoplasm | 1.5.1.12 | Klebsiella_pneumoniae_CHS153__.RAST.CDS.844 | -
1-pyrroline-5-carboxylate dehydrogenase | L-Glutamate 5-semialdehyde + H2O + NAD+ -> L-glutamate + 2 H+ + NADH | cytoplasm | 1.5.1.12 | Klebsiella_pneumoniae_CHS153__.RAST.CDS.844 | -

Genes: Klebsiella_pneumoniae_CHS153__.RAST.CDS.5083, Klebsiella_pneumoniae_CHS153__.RAST.CDS.5537, Klebsiella_pneumoniae_CHS153__.RAST.CDS.2158, Klebsiella_pneumoniae_CHS153__.RAST.CDS.317, Klebsiella_pneumoniae_CHS153__.RAST.CDS.666, Klebsiella_pneumoniae_CHS153__.RAST.CDS.144, Klebsiella_pneumoniae_CHS153__.RAST.CDS.4868, Klebsiella_pneumoniae_CHS153__.RAST.CDS.3904, Klebsiella_pneumoniae_CHS153__.RAST.CDS.4869, Klebsiella_pneumoniae_CHS153__.RAST.CDS.2241, Klebsiella_pneumoniae_CHS153__.RAST.CDS.844